Organism: Corchorus capsularis
Source: CcapsularisCyc enzyme list, placed on PMN pathways by enzyme name (computationally predicted pathway/genome database)

Reaction steps:
1. S-methyl-5-thio-α-D-ribose 1-phosphate => 5-(methylsulfanyl)-ribulose 1-phosphate (EC 5.3.1.23)
   enzyme: 5-methylthioribose-1-phosphate isomerase, encoded by CCACVL1_20745
2. 5-(methylsulfanyl)-ribulose 1-phosphate => 5-(methylsulfanyl)-2,3-dioxopentyl 1-phosphate + H2O (EC 4.2.1.109)
   enzyme: methylthioribulose-1-phosphate dehydratase, encoded by CCACVL1_27121, CCACVL1_22654
3. 5-(methylsulfanyl)-2,3-dioxopentyl 1-phosphate => H+ + 2-hydroxy-5-(methylsulfanyl)-3-oxopent-1-enyl 1-phosphate (EC 5.3.2.5)
   no enzyme is linked to this step in the database
4. 2-hydroxy-5-(methylsulfanyl)-3-oxopent-1-enyl 1-phosphate + H2O => 1,2-dihydroxy-5-(methylsulfanyl)pent-1-en-3-one + phosphate (EC 3.1.3.87)
   no enzyme is linked to this step in the database
5. 1,2-dihydroxy-5-(methylsulfanyl)pent-1-en-3-one + dioxygen => H+ + 4-(methylsulfanyl)-2-oxobutanoate + formate (EC 1.13.11.54)
   enzyme: 1,2-dihydroxy-5-(methylthio)pent-1-en-3-one:oxygen oxidoreductase (formate-forming), encoded by CCACVL1_27674, CCACVL1_27673
6. 2-oxoglutaramate + L-methionine <=> L-glutamine + 4-(methylsulfanyl)-2-oxobutanoate (EC 2.6.1)
   enzyme: 2-oxo-4-methylthiobutanoate-glutamine aminotransferase, encoded by CCACVL1_22169, CCACVL1_22719
7. 2-oxoglutaramate + H2O => 2-oxoglutarate + ammonium (EC 3.5.1.3, 3.5.1.111)
   enzyme: 2-oxoglutaramate amidase, encoded by CCACVL1_08651

Genes (8): CCACVL1_20745, CCACVL1_27121, CCACVL1_22654, CCACVL1_27674, CCACVL1_27673, CCACVL1_22169, CCACVL1_22719, CCACVL1_08651

This is the pathway S-methyl-5-thio-α-D-ribose 1-phosphate degradation I

Identifier: PWY-4361
Pathway class: S-methyl-5-thio-α-D-ribose 1-phosphate Degradation
Part of: L-methionine salvage cycle II (plants)
Linked pathways: S-methyl-5-thio-α-D-ribose 1-phosphate -> S-methyl-5'-thioadenosine degradation II; L-methionine -> S-adenosyl-L-methionine biosynthesis

Summary (from the reference record of this pathway):
General Background Polyamines, organic molecules with multiple amino groups, are critical for proper regulation of the cell cycle, and are synthesized in large amounts in rapidly growing cells. During polyamine synthesis L-methionine is consumed through the utilization of S-adenosyl-L-methionine (SAM), in a reaction that releases S-methyl-5'-thioadenosine (MTA) (see the pathway spermidine biosynthesis I for an example). MTA is a strong inhibitor of polyamine biosynthesis and transmethylation reactions, and its concentration is tightly regulated. This control is achieved through the methionine salvage I (bacteria and plants) pathway, where MTA is recycled through a series of reactions that convert its 5-methylthio-D-ribose moiety to L-methionine. About This Pathway The methionine salvage pathway is found in a wide variety of organisms, including bacteria, protozoa, plants and mammals. It has been partially characterized for a number of organisms, including rat [PMID 7852397, 7068632, 7007366], plants, yeast [PMID 3906034], bacteria and protozal parasites [PMID 8585735, 11443076]. The best characterized pathway is from the Gram-negative bacterium Klebsiella pneumoniae [PMID 8694776, 11371200, 9880484, 7852397, 8227039]. However, the initial steps of the methionine salvage pathway, between S-methyl-5'-thioadenosine (MTA) and 5-methylthioribulose-1-phosphate (MTRP), are different between microorganisms (such as the bacteria Klebsiella pneumoniae [PMID 8694776] and Bacillus subtilis [PMID 12022921]), protozoa (such as Giardia intestinalis and Plasmodium falciparum [PMID 2854458]) and mammalian cells. This pathway shows the methionine salvage pathway utilized by most bacteria. In all cases, MTRP is subsequently recycled to L-methionine by the same route. This metabolic differences in the first step of the pathway are being exploited for developing new drugs targeted against pathogenic microorganisms that utilize the MTA nucleosidase-MTR kinase pathway [PMID 2854458, 2153115, 1929327]. MTRP is coverted to 5-(methylthio)-2,3-dioxopentyl phosphate by the extraction of a water molecule, and the later is converted to 1,2-dihydroxy-5-(methylthio)pent-1-en-3-one by the enzyme 2,3-diketo-5-methylthiopentyl-1-phosphate enolase, which at least in some strains, such as Bacillus subtilis, is a member of the RubisCO protein family [PMID 17352497]. 1,2-dihydroxy-5-(methylthio)pent-1-en-3-one can be oxidized to 2-oxo-4-methylthiobutanoate (KMTB) non-enzymatically in the presence of air [PMID 7852397]. However, in the cell this reaction is catalyzed by the enzyme acireductone dioxygenase [Ni(II)-requiring] [PMID 11371200, 9880484]. It is yet unknown whether the non-enzymatic reaction occurs in vivo [PMID 7852397]. 1,2-dihydroxy-5-(methylthio)pent-1-en-3-one can also be oxidized to formate and 3-S-methylmercaptopropionate, which is a shunt of the methionine salvage pathway (see methylthiopropionate biosynthesis) [PMID 11371200, 9880484, 7852397]. Interestingly, the two reactions are catalyzed by enzymes that share a common polypeptide sequence and differ only in the metal ion present. The Fe-ARD enzyme catalyzes the conversion to 2-oxo-4-methylthiobutanoate, while the Ni-ARD enzyme produces 3-S-methylmercaptopropionate [PMID 12022880]. The purpose of this off-pathway reaction is yet unknown; it may, however, provide a mechanism for regulating L-methionine levels in vivo [PMID 11371200]. This Pathway in Plants: In plants, this methionine recycling pathway is known as the MTA or Yang Cycle. While studying the production of ethylene in apple fruit tissue, Baur and Yang noted that, although methionine was in quantities sufficient for the production of ethylene only for a few hours, ethylene was being produced for months. Since no volatile sulfur was detected, it was postulated that it was recycled to replenish the methionine pool. It was later shown that the methylthio group of MTA was recycled to methionine via 5'-methylthioribose (MTR) and 5'-methylthioribose-1-phosphate (MTR-1-P). It was initially thought that this methylthio group was transferred to a four carbon acceptor molecule such as homoserine to regenerate methionine. Later studies however showed that in plants, like in yeast cells, rat liver and bacterial extracts, the ribose moiety of MTA was also incorporated into the 2-aminobutyrate moiety of methionine. In animals, MTA is also recycled to methionine but not through the production of MTR. Instead, MTA is phosphorolytically cleaved by MTA phosphorylase (EC 2.4.2.28) to yield MTR-1-P. Although the participation of α-keto-γ-methylthiobutyric acid (KMB) as an intermediate in the Yang Cycle has been demonstrated in avocado extracts, little is known of the exact nature of the intermediates involved in the rest of the cycle. Key Notes on the plant Enzymes: Few enzymes have been characterized in plants for this pathway, and even fewer have been characterized with nucleic and/or protein sequences. The section of the pathway from SAM to MTR is fairly well characterized with enzymes purified from several species: methionine-adenosyltransferases (SAM), ACC synthases, MTA nucleosidases and MTR kinases. The latter part of the pathway, leading to the formation of KMB, has proven elusive. The conversion of KMB to methionine appears to occur rapidly as KMB does not seem to accumulate in plants. Recently, an enzyme from rice catalyzing the Fe2+-acireductone dioxygenase step (EC 1.13.11.54) has been isolated. This enzyme appears to have a preference for Fe2+ rather than Ni2+ suggesting the enzyme might be involved mostly in the methionine salvage I (bacteria and plants) rather than the shunt pathway producing the cytotoxic compound 3-S-methylthiopropionate (methylthiopropionate biosynthesis) [PMID 16297065]. Review: [PMID 19946895]
